A KEGG organism pathway
Organism: Anaerocolumna cellulosilytica (Prokaryotes > Bacteria > Clostridia > Anaerocolumna)
Projected from a reference pathway through KEGG orthologs, so not all of it need apply to this organism.

## Reactions
L-Glutamate => L-Glutamyl 5-phosphate. ATP + L-Glutamate <=> ADP + L-Glutamyl 5-phosphate (R00239, EC 2.7.2.11). Catalysed by glutamate 5-kinase: acsn021_24020, proB (acsn021_29140).
L-Glutamyl 5-phosphate => L-Glutamate 5-semialdehyde. L-Glutamate 5-semialdehyde + Orthophosphate + NADP+ <=> L-Glutamyl 5-phosphate + NADPH + H+ (R03313, EC 1.2.1.41). Catalysed by glutamate-5-semialdehyde dehydrogenase: proA (acsn021_29110).

The pathway described above: Carbapenem biosynthesis - Anaerocolumna cellulosilytica
KEGG pathway acel00332
Class: Metabolism > Biosynthesis of other secondary metabolites

Carbapenems are broad-spectrum beta-lactam antibiotics, which are often considered as the antibiotics of last resort. A naturally occurring carbapenem, thienamycin, was first discovered in Streptomyces cattleya. This diagram shows how a simple carbapenem, carbapenem-3-carboxylate, is synthesized from malonyl-CoA and pyrroline-5-carboxylate. For structurally complex carbapenems, such as thienamycin, olivanic acid, epi-thienamycin and carbapenems of the OA-6129 group, uncertainty remains about the mechanism and timing for the inversion of the C-5 carbapenam bridgehead, the desaturation of the C-2/C-3 bond and the attachment of the C-2 and C-6 side chains.
